Pentose phosphate pathway in Boseongicola aestuarii

Class: Carbohydrate degradation. Proteins placed by automatic annotation (unreviewed entries).

Sub-pathway: D-ribose 5-phosphate from D-ribulose 5-phosphate (non-oxidative stage)
Step 1 of 1: ribose-5-phosphate isomerase (EC 5.3.1.6). Genes: rpiA (BOA8489_02874, A0A238J2A6)
  aldehydo-D-ribose 5-phosphate = D-ribulose 5-phosphate [RHEA:14657]

Sub-pathway: D-glyceraldehyde 3-phosphate and beta-D-fructose 6-phosphate from D-ribose 5-phosphate and D-xylulose 5-phosphate (non-oxidative stage)
Step 2 of 3: transaldolase (EC 2.2.1.2). Genes: tal (BOA8489_00850, A0A238IXN5)
  D-sedoheptulose 7-phosphate + D-glyceraldehyde 3-phosphate = D-erythrose 4-phosphate + beta-D-fructose 6-phosphate [RHEA:17053]

Sub-pathway: D-ribulose 5-phosphate from D-glucose 6-phosphate (oxidative stage)
Step 1 of 3: glucose-6-phosphate dehydrogenase (NADP(+)) (EC 1.1.1.49); glucose-6-phosphate dehydrogenase [NAD(P)(+)] (EC 1.1.1.363). Genes: zwf (BOA8489_00256, A0A238IV26)
  D-glucose 6-phosphate + NADP(+) = 6-phospho-D-glucono-1,5-lactone + NADPH + H(+) [RHEA:15841]
Step 2 of 3: 6-phosphogluconolactonase (EC 3.1.1.31). Genes: pgl (BOA8489_00257, A0A238IV07)
  6-phospho-D-glucono-1,5-lactone + H2O = 6-phospho-D-gluconate + H(+) [RHEA:12556]
Step 3 of 3: phosphogluconate dehydrogenase (NADP(+)-dependent, decarboxylating) (EC 1.1.1.44). Genes: gndA (BOA8489_03478, A0A238J401)
  6-phospho-D-gluconate + NADP(+) = D-ribulose 5-phosphate + CO2 + NADPH [RHEA:10116]
